FMN biosynthesis in Epilithonimonas hominis

Class: Cofactor biosynthesis. Proteins placed by automatic annotation (unreviewed entries).

Sub-pathway: FMN from riboflavin (ATP route)
Step 1 of 1: riboflavin kinase (EC 2.7.1.26); FAD synthase (EC 2.7.7.2). Genes: SAMN05421793_11341 (A0A1H6JGN1)
  riboflavin + ATP = FMN + ADP + H(+) [RHEA:14357]
  FMN + ATP + H(+) = FAD + diphosphate [RHEA:17237]
